Organism: Quercus lobata
Source: MapMan bin assignment (PLAZA 5.0)

Genes assigned to this bin (7):
LOC115971481, LOC115977495, LOC115994277, LOC115994463, QL06p037307, SHM3, SHM7

MapMan bin: Photosynthesis > photorespiration > serine hydroxymethyltransferase (SHM)
Identifier: 1.3.5
Parent bin: Photosynthesis > photorespiration
